pAo_NRRL_5592 (panAsp-GEM): Phenylalanine, tyrosine and tryptophan biosynthesis (Aromatic amino acids)
Organism: Aspergillus oryzae
54 reactions and 66 genes.

- D-erythrose 4-phosphate + phosphoenolpyruvate + H2O => 2-dehydro-3-deoxy-D-arabino-heptonate 7-phosphate + phosphate in the cytoplasm. Phospho-2-dehydro-3-deoxyheptonate aldolase (EC 2.5.1.54), encoded by cluster_1548 or cluster_2670 or cluster_8744.
- 2-dehydro-3-deoxy-D-arabino-heptonate 7-phosphate => 3-dehydroquinate + phosphate in the cytoplasm. 3-dehydroquinate synthase (EC 4.2.3.4), encoded by cluster_119.
- 3-dehydroquinate => 3-dehydroshikimate + H2O in the cytoplasm. 3-dehydroquinate dehydratase (EC 4.2.1.10), encoded by cluster_119 or cluster_9121.
- 3-dehydroshikimate + NADPH => shikimate + NADP(+) in the cytoplasm. 3-dehydroquinate synthase (EC 1.1.1.25), encoded by cluster_119.
- prephenate + NADP(+) => 3-(4-hydroxyphenyl)pyruvate + CO2 + NADPH in the cytoplasm. Prephenate dehydrogenase (EC 1.3.1.13), encoded by cluster_9813.
- 3-(4-hydroxyphenyl)pyruvate + L-glutamate <=> 2-oxoglutarate + L-tyrosine in the cytoplasm. Aspartate transaminase (EC 2.6.1.1, 2.6.1.5, 2.6.1.57, 2.6.1.9), encoded by cluster_9614.
- L-glutamate + keto-phenylpyruvate <=> 2-oxoglutarate + L-phenylalanine in the cytoplasm. Aromatic-amino-acid transaminase (EC 2.6.1.1, 2.6.1.5, 2.6.1.57, 2.6.1.9), encoded by cluster_2450 or cluster_4142 or cluster_484.
- 2-oxoglutarate + L-kynurenine => 4-(2-Aminophenyl)-2,4-dioxobutanoate + L-glutamate in the cytoplasm. Kynurenine aminotransferase (EC 2.6.1.7), encoded by cluster_8197.
- L-phenylalanine => cinnamate + NH3 in the cytoplasm. Phenylalanine ammonia-lyase (EC 4.3.1.5), encoded by cluster_3968 or cluster_4369 or cluster_910.
- ATP + L-phenylalanine + transfer RNA => AMP + L-phenylalanyl-tRNA(Phe) + diphosphate in the cytoplasm. Phenylalanyl-tRNA synthetase (EC 6.1.1.20), encoded by cluster_6009 and cluster_3964 and cluster_7797.
- ATP + transfer RNA + L-tyrosine => AMP + L-tyrosyl-tRNA(Tyr) + diphosphate in the cytoplasm. Tyrosyl-tRNA synthetase (EC 6.1.1.1), encoded by cluster_9326.
- 3-(4-hydroxyphenyl)pyruvate + oxygen => CO2 + homogentisate in the cytoplasm. 4-hydroxyphenylpyruvate dioxygenase (EC 1.13.11.27), encoded by cluster_10622 or cluster_11007 or cluster_12045 or cluster_12439 or cluster_817.
- homogentisate + oxygen => 4-maleylacetoacetate in the cytoplasm. Homogentisate 1,2-dioxygenase (EC 1.13.11.5), encoded by cluster_8569 or cluster_9283.
- 4-maleylacetoacetate => 4-fumarylacetoacetate in the cytoplasm. Maleylacetoacetate isomerase (EC 5.2.1.2), encoded by cluster_15555.
- 4-fumarylacetoacetate + H2O => acetoacetate + fumarate in the cytoplasm. Fumarylacetoacetate hydrolase (EC 3.7.1.2), encoded by cluster_8286.
- ATP + shikimate => ADP + shikimate 3-phosphate in the cytoplasm. 3-dehydroquinate synthase (EC 2.7.1.71), encoded by cluster_119.
- phosphoenolpyruvate + shikimate 3-phosphate => 5-O-(1-carboxyvinyl)-3-phosphoshikimate + phosphate in the cytoplasm. 3-dehydroquinate synthase (EC 2.5.1.19), encoded by cluster_119.
- 5-O-(1-carboxyvinyl)-3-phosphoshikimate => chorismate + phosphate in the cytoplasm. Chorismate synthase (EC 4.2.3.5), encoded by cluster_10341.
- chorismate + L-glutamine => anthranilate + L-glutamate + pyruvate in the cytoplasm. Anthranilate synthase (EC 4.1.3.27), encoded by cluster_7613 and cluster_3898 and cluster_9628.
- anthranilate + 5-phospho-alpha-D-ribose 1-diphosphate => N-(5-phospho-D-ribosyl)anthranilate + diphosphate in the cytoplasm. Anthranilate phosphoribosyltransferase (EC 2.4.2.18), encoded by cluster_9266.
- N-(5-phospho-D-ribosyl)anthranilate => 1-(2-carboxyphenylamino)-1-deoxy-D-ribulose 5-phosphate in the cytoplasm. Phosphoribosylanthranilate isomerase (EC 5.3.1.24), encoded by cluster_3898.
- 1-(2-carboxyphenylamino)-1-deoxy-D-ribulose 5-phosphate => CO2 + 1-(indol-3-yl)glycerol 3-phosphate + H2O in the cytoplasm. Phosphoribosylanthranilate isomerase (EC 4.1.1.48), encoded by cluster_3898.
- 1-(indol-3-yl)glycerol 3-phosphate + L-serine => D-glyceraldehyde 3-phosphate + L-tryptophan + H2O in the cytoplasm. Tryptophan synthetase (EC 4.2.1.20), encoded by cluster_3495 and cluster_3495 and cluster_3495.
- oxygen + L-tryptophan => L-formylkynurenine in the cytoplasm. Tryptophan 2,3-dioxygenase (EC 1.13.11.11), encoded by cluster_8338 or cluster_9532.
- L-formylkynurenine + H2O => formate + L-kynurenine in the cytoplasm. Formamidase (EC 3.5.1.9), encoded by cluster_3620.
- L-kynurenine + H2O => L-alanine + anthranilate in the cytoplasm. Kynureninase (EC 3.7.1.3), encoded by cluster_8044 or cluster_8951.
- L-tryptophan => CO2 + tryptamine in the cytoplasm. Aromatic-L-amino-acid decarboxylase (EC 4.1.1.105, 4.1.1.28), encoded by cluster_12382 or cluster_1857.
- ATP + transfer RNA + L-tryptophan => AMP + diphosphate + L-tryptophanyl-tRNA(Trp) in the cytoplasm. Tryptophan-tRNA synthetase (EC 6.1.1.2), encoded by cluster_3412.
- chorismate => prephenate in the cytoplasm. Chorismate mutase (EC 5.4.99.5), encoded by cluster_13356.
- NAD(+) + prephenate => 3-(4-hydroxyphenyl)pyruvate + CO2 + NADH in the cytoplasm. Prephenate dehydrogenase (EC 1.3.1.12), encoded by cluster_9813.
- prephenate => CO2 + keto-phenylpyruvate + H2O in the cytoplasm. Prephenate dehydratase (EC 4.2.1.51), encoded by cluster_13173.
- NAD(+) + quinate + hydrogen <=> 3-dehydroquinate + NADH in the cytoplasm. Quinate dehydrogenase (EC 1.1.1.24), encoded by cluster_11874.
- L-kynurenine + NADPH + oxygen => 3-hydroxykynurenine + NADP(+) + H2O in the mitochondrion. Kynurenine 3-monooxygenase (EC 1.14.13.9), encoded by cluster_4342.
- 3-hydroxykynurenine + H2O => L-alanine + 3-hydroxyanthranilate in the cytoplasm. Kynureninase (EC 3.7.1.3), encoded by cluster_8044 or cluster_8951.
- 3-hydroxyanthranilate + oxygen => 2-amino-3-carboxymuconate semialdehyde in the cytoplasm. 3-Hydroxyanthranilate 3,4-dioxygenase (EC 1.13.11.6), encoded by cluster_15939.
- 2-amino-3-carboxymuconate semialdehyde => 2-aminomuconic 6-semialdehyde + CO2 in the cytoplasm. 2-amino-3-carboxymuconate-6-semialdehyde decarboxylase (EC 4.1.1.45), encoded by cluster_10040 or cluster_10760 or cluster_2998.
- 2-aminomuconic 6-semialdehyde + NAD(+) + H2O => 2-aminomuconate + NADH in the cytoplasm. Aminomuconate-semialdehyde dehydrogenase (EC 1.2.1.32), no gene assigned.
- 2-aminomuconate + NADPH + H2O => 2-oxoadipate + NH3 + NADP(+) in the cytoplasm. 2-Aminomuconate-reductase (EC 1.5.1.-), no gene assigned.
- 2-oxoadipate + CoA => CO2 + glutaryl-CoA + 2 hydrogen in the cytoplasm. 2-oxoglutarate dehydrogenase (EC 1.2.4.2), encoded by cluster_2012.
- hydrogen peroxide + L-phenylalanine => CO2 + 2-phenylacetamide in the mitochondrion. Peroxidase (EC 1.11.1.7), encoded by cluster_1500.
- 2-phenylacetamide + H2O => NH3 + phenylacetate in the cytoplasm. Acetamidase (EC 3.5.1.4), encoded by cluster_1581 or cluster_587 or cluster_6096 or cluster_7165.
- indole-3-acetamide + H2O => indole-3-acetate + NH3 in the cytoplasm. Acetamidase (EC 3.5.1.4), encoded by cluster_1581 or cluster_587 or cluster_6096 or cluster_7165.
- acetyl-CoA + spermidine => N1-acetylspermidine + CoA in the cytoplasm. Diamine transaminase (EC 2.6.1.29), encoded by cluster_9649.
- N1-acetylspermidine + oxygen + H2O => 3-aminopropanal + N-acetylputrescine + hydrogen peroxide in the cytoplasm. Polyamine oxidase (EC 1.5.3.11), encoded by cluster_1405.
- N-acetylputrescine + oxygen => 3-aminopropanal + 4-aminobutanal + hydrogen peroxide in the cytoplasm. Polyamine oxidase (EC 1.5.3.11), encoded by cluster_1405.
- NADH + phenylacetaldehyde <=> NAD(+) + 2-phenylethanol in the cytoplasm. Aryl-alcohol dehydrogenase (EC 1.1.1.90), encoded by cluster_10981.
- NADH + phenylacetaldehyde <=> NAD(+) + 2-phenylethanol in the mitochondrion. Aryl-alcohol dehydrogenase (EC 1.1.1.90), encoded by cluster_10981.
- formamide + H2O => formate + NH3 in the cytoplasm. Formamidase (EC 3.5.1.49), encoded by cluster_3620.
- 2 hydrogen peroxide => 2 H2O + oxygen in the peroxisome. Catalase (EC 1.11.1.6), encoded by cluster_2401 or cluster_4494 or cluster_4580 or cluster_7924.
- 2 hydrogen peroxide => 2 H2O + oxygen in the mitochondrion. Catalase (EC 1.11.1.6), encoded by cluster_1500 or cluster_4494.
- 2 hydrogen peroxide => 2 H2O + oxygen in the cytoplasm. Catalase (EC 1.11.1.6), encoded by cluster_1633 or cluster_960.
- 2 hydrogen peroxide => 2 H2O + oxygen in the extracellular. Catalase (EC 1.11.1.6), encoded by cluster_1633 or cluster_960.
- FAD + glutaryl-CoA => crotonoyl-CoA + CO2 + FADH2 in the mitochondrion. Glutaryl-CoA dehydrogenase (EC 1.3.99.7), encoded by cluster_6551.
- ATP + transfer RNA + L-tyrosine => AMP + L-tyrosyl-tRNA(Tyr) + diphosphate in the mitochondrion. Tyrosyl-tRNA synthetase (EC 6.1.1.1), encoded by cluster_5613.